Minicystis-rosea (paromita98/RECONSTRUCTION-OF-GENOME-SCALE-METABOLIC-MODEL): adenosine deoxyribonucleotides de novo biosynthesis II
Organism: Minicystis rosea
17 reactions and 1 gene.

1. ATP:2'-deoxy-5-hydroxymethylcytidine-5'-diphosphate phosphotransferase, EC 2.7.4.6
   ATP + 2'-Deoxy-5-hydroxymethylcytidine-5'-diphosphate <-> ADP + 2'-Deoxy-5-hydroxymethylcytidine-5'-triphosphate  (cytosol)

2. ATP:UDP phosphotransferase, EC 2.7.4.6
   ATP + UDP <-> ADP + UTP  (cytosol)

3. ATP:GDP phosphotransferase, EC 2.7.4.6
   ATP + GDP <-> ADP + GTP  (cytosol)

4. ATP:nucleoside-diphosphate phosphotransferase, EC 2.7.4.6
   ATP + NDP <-> ADP + NTP  (cytosol)

5. ATP:CDP phosphotransferase, EC 2.7.4.6
   ATP + CDP <-> ADP + CTP  (cytosol)

6. ATP:IDP phosphotransferase, EC 2.7.4.6
   ATP + IDP <-> ADP + ITP  (cytosol)

7. ATP:dTDP phosphotransferase, EC 2.7.4.6
   ATP + dTDP <-> ADP + TTP  (cytosol)

8. ATP:dIDP phosphotransferase, EC 2.7.4.6
   ATP + dIDP <-> ADP + dITP  (cytosol)

9. ATP:dADP phosphotransferase, EC 2.7.4.6
   ATP + dADP <-> ADP + dATP  (cytosol)

10. ATP:dGDP phosphotransferase, EC 2.7.4.6
   ATP + dGDP <-> ADP + dGTP  (cytosol)

11. ATP:dCDP phosphotransferase, EC 2.7.4.6
   ATP + dCDP <-> ADP + dCTP  (cytosol)

12. ATP:dUDP phosphotransferase, EC 2.7.4.6
   ATP + dUDP <-> ADP + dUTP  (cytosol)

13. 2'-Deoxyadenosine 5'-diphosphate:oxidized-thioredoxin 2'-oxidoreductase, EC 1.17.4.1
   ADP + trdrd -> H2O + dADP + trdox  (cytosol)
   Genes: NZ_CP016211_1_14755132_14757546

14. 2'-Deoxyribonucleoside diphosphate:oxidized-thioredoxin 2'-oxidoreductase, EC 1.17.4.1
   H2O + trdox + 2'-Deoxyribonucleoside diphosphate <-> trdrd + Ribonucleoside diphosphate  (cytosol)
   Genes: NZ_CP016211_1_14755132_14757546

15. 2'-Deoxyguanosine 5'-diphosphate:oxidized-thioredoxin 2'-oxidoreductase, EC 1.17.4.1
   GDP + trdrd -> H2O + dGDP + trdox  (cytosol)
   Genes: NZ_CP016211_1_14755132_14757546

16. 2'-Deoxyuridine 5'-diphosphate:oxidized-thioredoxin 2'-oxidoreductase, EC 1.17.4.1
   UDP + trdrd -> H2O + dUDP + trdox  (cytosol)
   Genes: NZ_CP016211_1_14755132_14757546

17. 2'-Deoxycytidine diphosphate:oxidized-thioredoxin 2'-oxidoreductase, EC 1.17.4.1
   CDP + trdrd -> H2O + dCDP + trdox  (cytosol)
   Genes: NZ_CP016211_1_14755132_14757546